GDP-D-rhamnose biosynthesis

Organism: Citrus sinensis
Source: Plant Reactome R-CSI-1119428

Inferred computationally, by protein orthology, from the curated rice pathway; names of forms and residue numbers follow that pathway's proteins.

Part of: Carbohydrate metabolism

Steps:

(1) GDP-mannose 4,6-dehydratase
Equation: GDP-Man [cytosol] => H2O [cytosol] + GDP-4-dehydro-6-deoxy-D-mannose [cytoplasm]
Catalyst: GDP-mannose 4,6-dehydratase [Golgi membrane], GDP-mannose 4,6-dehydratase activity (EC 4.2.1.47)
Where:
  GDP-Man = GDP-alpha-D-mannose(2-)
  GDP-4-dehydro-6-deoxy-D-mannose = GDP-4-dehydro-6-deoxy-alpha-D-mannose
  GDP-mannose 4,6-dehydratase = any of Homologues of UDP-glucuronate 4-epimerase (LOC_OS09G32670.1), Homologues of NAD dependent epimerase/dehydratase family domain containing protein (LOC_OS04G52730.1), orange1.1g022914m, Homologues of NAD dependent epimerase/dehydratase family domain containing protein (LOC_OS03G16980.1), Homologues of UEL-1, Homologues of dihydroflavonol-4-reductase (LOC_OS03G08624.1)
  Homologues of UDP-glucuronate 4-epimerase (LOC_OS09G32670.1) = any of orange1.1g043169m, orange1.1g012176m, orange1.1g042406m, orange1.1g015113m, orange1.1g011841m, orange1.1g013602m
  Homologues of NAD dependent epimerase/dehydratase family domain containing protein (LOC_OS04G52730.1) = any of orange1.1g015080m, orange1.1g015119m, orange1.1g024488m, orange1.1g015109m, orange1.1g015079m, orange1.1g022478m, orange1.1g015073m, orange1.1g015114m, orange1.1g022471m, orange1.1g025786m
  Homologues of NAD dependent epimerase/dehydratase family domain containing protein (LOC_OS03G16980.1) = any of orange1.1g029656m, orange1.1g019062m, orange1.1g027129m, orange1.1g019309m, orange1.1g019079m, orange1.1g029640m, orange1.1g019276m, orange1.1g019060m, orange1.1g022414m, orange1.1g025022m, orange1.1g019293m, orange1.1g019317m, orange1.1g029663m
  Homologues of UEL-1 = any of orange1.1g015080m, orange1.1g015119m, orange1.1g024488m, orange1.1g015109m, orange1.1g015079m, orange1.1g022478m, orange1.1g015073m, orange1.1g015114m, orange1.1g022471m, orange1.1g025786m
  Homologues of dihydroflavonol-4-reductase (LOC_OS03G08624.1) = any of orange1.1g021565m, orange1.1g019878m, orange1.1g022832m, orange1.1g027007m, orange1.1g026744m, orange1.1g020468m, orange1.1g028444m
Leads on, in another pathway, to: GDP-L-fucose synthase (in GDP-L-fucose biosynthesis I (from GDP-D-mannose))

Members (37): orange1.1g011841m, orange1.1g012176m, orange1.1g013602m, orange1.1g015073m, orange1.1g015079m, orange1.1g015080m, orange1.1g015109m, orange1.1g015113m, orange1.1g015114m, orange1.1g015119m, orange1.1g019060m, orange1.1g019062m, orange1.1g019079m, orange1.1g019276m, orange1.1g019293m, orange1.1g019309m, orange1.1g019317m, orange1.1g019878m, orange1.1g020468m, orange1.1g021565m, orange1.1g022414m, orange1.1g022471m, orange1.1g022478m, orange1.1g022832m, orange1.1g022914m, orange1.1g024488m, orange1.1g025022m, orange1.1g025786m, orange1.1g026744m, orange1.1g027007m, orange1.1g027129m, orange1.1g028444m, orange1.1g029640m, orange1.1g029656m, orange1.1g029663m, orange1.1g042406m, orange1.1g043169m